Acetoin degradation in Nocardioides mangrovicus

Class: Ketone degradation. Proteins placed by automatic annotation (unreviewed entries).

Other members. Genes: D9V37_00350 (A0A3L8P682)
